Teichoic acid biosynthesis - Sulfurisphaera tokodaii
KEGG pathway sto00552
Organism: Sulfurisphaera tokodaii (Prokaryotes > Archaea > Thermoproteota > Sulfurisphaera)
Projected from a reference pathway through KEGG orthologs, so not all of it need apply to this organism.
Class: Metabolism > Glycan biosynthesis and metabolism

Teichoic acids (TAs) are a class of cell surface glycopolymers found in the cell wall of Gram-positive bacteria. They are anionic polymers consisting of glycerol phosphate (GroP) or ribitol phosphate (RboP) repeat units linked by phosphodiester bonds. There are two types of teichoic acids: wall teichoic acid (WTA), which is attached to peptidoglycan by a disaccharide linkage unit, and lipoteichoic acid (LTA), which is attached to the plasma membrane by the Glc-DAG anchor. The repat units of both WTA and LTA may further be modified by glycosyl residues and/or D-alanine esters, generating structural variations.

Reactions:
di-trans,poly-cis-Undecaprenyl diphosphate => di-trans,poly-cis-Undecaprenyl phosphate. di-trans,poly-cis-Undecaprenyl diphosphate + H2O <=> di-trans,poly-cis-Undecaprenyl phosphate + Orthophosphate (R05627, EC 3.6.1.27). Catalysed by undecaprenyl-diphosphatase: uppP (STK_18130).
